One subsystem of Haecon_GEMv09 (haecon-GEM), a genome-scale metabolic model of Haemonchus contortus: 112 reactions and 6 genes.

reaction | equation | compartment | EC | gene rule | PMID
MAR00161 | CoA + O-butanoylcarnitine <-> butyryl-CoA + L-carnitine | mitochondria | 2.3.1.7 | V3C99_012483 | -
MAR00160 | L-carnitine [cytosol] + O-butanoylcarnitine [mitochondria] <-> L-carnitine [mitochondria] + O-butanoylcarnitine [cytosol] | several | - | V3C99_009636 | -
MAR00162 | L-carnitine [mitochondria] + L-octanoylcarnitine [cytosol] <-> L-carnitine [cytosol] + L-octanoylcarnitine [mitochondria] | several | - | V3C99_009636 | -
MAR02596 | L-carnitine [cytosol] + O-propanoylcarnitine [mitochondria] <-> L-carnitine [mitochondria] + O-propanoylcarnitine [cytosol] | several | - | V3C99_009636 or V3C99_014207 | -
Octanoyl-CoA:L-carnitine O-octanoyltransferase | CoA + L-octanoylcarnitine <-> L-carnitine + octanoyl-CoA | mitochondria | 2.3.1.137 | V3C99_013759 | -
MAR02592 | L-carnitine [mitochondria] + O-acetylcarnitine [cytosol] -> L-carnitine [cytosol] + O-acetylcarnitine [mitochondria] | several | - | V3C99_009636 or V3C99_014207 | -
MAR02603 | dodecanoylcarnitine [mitochondria] + L-carnitine [cytosol] <-> dodecanoylcarnitine [cytosol] + L-carnitine [mitochondria] | several | - | V3C99_005356 or V3C99_009636 or V3C99_014207 or V3C99_016859 | -
Acetyl-CoA:carnitine O-acetyltransferase | CoA + O-acetylcarnitine <-> acetyl-CoA + L-carnitine | mitochondria | 2.3.1.7 | V3C99_012483 | -
MAR02598 | CoA + O-propanoylcarnitine <-> L-carnitine + propanoyl-CoA | mitochondria | 2.3.1.7 | V3C99_012483 | -
MAR02600 | L-carnitine [mitochondria] + malonyl-carnitine [cytosol] -> L-carnitine [cytosol] + malonyl-carnitine [mitochondria] | several | - | V3C99_005356 or V3C99_009636 or V3C99_014207 or V3C99_016859 | -
MAR02606 | L-carnitine [cytosol] + tridecanoylcarnitine [mitochondria] <-> L-carnitine [mitochondria] + tridecanoylcarnitine [cytosol] | several | - | V3C99_005356 or V3C99_009636 or V3C99_014207 or V3C99_016859 | -
palmitoyl-CoA:L-carnitine O-palmitoyltransferase | CoA + malonyl-carnitine <-> L-carnitine + malonyl-CoA | mitochondria | 2.3.1.7 | V3C99_012483 | -
MAR02604 | CoA + dodecanoylcarnitine <-> lauroyl-CoA + L-carnitine | mitochondria | 2.3.1.7 | V3C99_012483 | -
MAR02607 | CoA + tridecanoylcarnitine <-> L-carnitine + tridecanoyl-CoA | mitochondria | 2.3.1.7 | V3C99_012483 | -
MAR02609 | L-carnitine [cytosol] + tetradecanoylcarnitine [mitochondria] <-> L-carnitine [mitochondria] + tetradecanoylcarnitine [cytosol] | several | - | V3C99_005356 or V3C99_009636 or V3C99_014207 or V3C99_016859 | -
MAR02610 | CoA + tetradecanoylcarnitine <-> L-carnitine + myristoyl-CoA | mitochondria | 2.3.1.7 | V3C99_012483 | -
MAR02612 | L-carnitine [cytosol] + tetradecenoylcarnitine(5) [mitochondria] <-> L-carnitine [mitochondria] + tetradecenoylcarnitine(5) [cytosol] | several | - | V3C99_005356 or V3C99_009636 or V3C99_014207 or V3C99_016859 | -
MAR02613 | (9E)-tetradecenoyl-CoA + L-carnitine <-> CoA + tetradecenoylcarnitine(5) | mitochondria | 2.3.1.7 | V3C99_012483 | -
MAR02616 | L-carnitine [cytosol] + tetradecenoylcarnitine(7) [mitochondria] <-> L-carnitine [mitochondria] + tetradecenoylcarnitine(7) [cytosol] | several | - | V3C99_005356 or V3C99_009636 or V3C99_014207 or V3C99_016859 | -
MAR02618 | (7Z)-tetradecenoyl-CoA + L-carnitine <-> CoA + tetradecenoylcarnitine(7) | mitochondria | 2.3.1.7 | V3C99_012483 | -
MAR02621 | L-carnitine [cytosol] + tetradecenoylcarnitine(9) [mitochondria] <-> L-carnitine [mitochondria] + tetradecenoylcarnitine(9) [cytosol] | several | - | V3C99_005356 or V3C99_009636 or V3C99_014207 or V3C99_016859 | -
MAR02622 | 5-tetradecenoyl-CoA + L-carnitine <-> CoA + tetradecenoylcarnitine(9) | mitochondria | 2.3.1.7 | V3C99_012483 | -
MAR02624 | L-carnitine [cytosol] + pentadecanoylcarnitine [mitochondria] <-> L-carnitine [mitochondria] + pentadecanoylcarnitine [cytosol] | several | - | V3C99_005356 or V3C99_009636 or V3C99_014207 or V3C99_016859 | -
MAR02625 | CoA + pentadecanoylcarnitine <-> L-carnitine + pentadecanoyl-CoA | mitochondria | 2.3.1.7 | V3C99_012483 | -
MAR02629 | L-carnitine [cytosol] + L-palmitoylcarnitine [mitochondria] <-> L-carnitine [mitochondria] + L-palmitoylcarnitine [cytosol] | several | - | V3C99_005356 or V3C99_009636 or V3C99_014207 or V3C99_016859 | -
palmitoyl-CoA:L-carnitine O-palmitoyltransferase | CoA + L-palmitoylcarnitine <-> L-carnitine + palmitoyl-CoA | mitochondria | 2.3.1.7 | V3C99_012483 | -
MAR02634 | hexadecenoylcarnitine(9) [mitochondria] + L-carnitine [cytosol] <-> hexadecenoylcarnitine(9) [cytosol] + L-carnitine [mitochondria] | several | - | V3C99_005356 or V3C99_009636 or V3C99_014207 or V3C99_016859 | -
MAR02635 | 7-hexadecenoyl-CoA + L-carnitine <-> CoA + hexadecenoylcarnitine(9) | mitochondria | 2.3.1.7 | V3C99_012483 | -
MAR02638 | L-carnitine [cytosol] + palmitoleoyl-carnitine [mitochondria] <-> L-carnitine [mitochondria] + palmitoleoyl-carnitine [cytosol] | several | - | V3C99_005356 or V3C99_009636 or V3C99_014207 or V3C99_016859 | -
palmitoyl-CoA:L-carnitine O-palmitoyltransferase | CoA + palmitoleoyl-carnitine <-> L-carnitine + palmitoleoyl-CoA | mitochondria | 2.3.1.7 | V3C99_012483 | -
MAR02644 | heptadecanoylcarnitine [mitochondria] + L-carnitine [cytosol] <-> heptadecanoylcarnitine [cytosol] + L-carnitine [mitochondria] | several | - | V3C99_005356 or V3C99_009636 or V3C99_014207 or V3C99_016859 | -
MAR02646 | CoA + heptadecanoylcarnitine <-> heptadecanoyl-CoA + L-carnitine | mitochondria | 2.3.1.7 | V3C99_012483 | -
MAR02649 | heptadecenoylcarnitine(7) [mitochondria] + L-carnitine [cytosol] <-> heptadecenoylcarnitine(7) [cytosol] + L-carnitine [mitochondria] | several | - | V3C99_005356 or V3C99_009636 or V3C99_014207 or V3C99_016859 | -
MAR02650 | (10Z)-heptadecenoyl-CoA + L-carnitine <-> CoA + heptadecenoylcarnitine(7) | mitochondria | 2.3.1.7 | V3C99_012483 | -
MAR02652 | heptadecenoylcarnitine(8) [mitochondria] + L-carnitine [cytosol] <-> heptadecenoylcarnitine(8) [cytosol] + L-carnitine [mitochondria] | several | - | V3C99_005356 or V3C99_009636 or V3C99_014207 or V3C99_016859 | -
MAR02653 | 9-heptadecenoyl-CoA + L-carnitine <-> CoA + heptadecenoylcarnitine(8) | mitochondria | 2.3.1.7 | V3C99_012483 | -
MAR02655 | L-carnitine [cytosol] + stearoylcarnitine [mitochondria] <-> L-carnitine [mitochondria] + stearoylcarnitine [cytosol] | several | - | V3C99_005356 or V3C99_009636 or V3C99_014207 or V3C99_016859 | -
MAR02656 | CoA + stearoylcarnitine <-> L-carnitine + stearoyl-CoA | mitochondria | 2.3.1.7 | V3C99_012483 | -
MAR02658 | L-carnitine [cytosol] + octadecenoylcarnitine(5) [mitochondria] <-> L-carnitine [mitochondria] + octadecenoylcarnitine(5) [cytosol] | several | - | V3C99_005356 or V3C99_009636 or V3C99_014207 or V3C99_016859 | -
MAR02659 | (13Z)-octadecenoyl-CoA + L-carnitine <-> CoA + octadecenoylcarnitine(5) | mitochondria | 2.3.1.7 | V3C99_012483 | -
MAR02661 | L-carnitine [cytosol] + octadecenoylcarnitine(7) [mitochondria] <-> L-carnitine [mitochondria] + octadecenoylcarnitine(7) [cytosol] | several | - | V3C99_005356 or V3C99_009636 or V3C99_014207 or V3C99_016859 | -
MAR02662 | CoA + octadecenoylcarnitine(7) <-> cis-vaccenoyl-CoA + L-carnitine | mitochondria | 2.3.1.7 | V3C99_012483 | -
MAR02664 | L-carnitine [cytosol] + L-oleoylcarnitine [mitochondria] <-> L-carnitine [mitochondria] + L-oleoylcarnitine [cytosol] | several | - | V3C99_005356 or V3C99_009636 or V3C99_014207 or V3C99_016859 | -
MAR02665 | CoA + L-oleoylcarnitine <-> L-carnitine + oleoyl-CoA | mitochondria | 2.3.1.7 | V3C99_012483 | -
MAR02667 | (9E)-octadecenoylcarnitine [cytosol] + L-carnitine [mitochondria] <-> (9E)-octadecenoylcarnitine [mitochondria] + L-carnitine [cytosol] | several | - | V3C99_005356 or V3C99_009636 or V3C99_014207 or V3C99_016859 | -
MAR02668 | (9E)-octadecenoyl-CoA + L-carnitine <-> (9E)-octadecenoylcarnitine + CoA | mitochondria | 2.3.1.7 | V3C99_012483 | -
MAR02670 | L-carnitine [cytosol] + octadecenoylcarnitine(11) [mitochondria] <-> L-carnitine [mitochondria] + octadecenoylcarnitine(11) [cytosol] | several | - | V3C99_005356 or V3C99_009636 or V3C99_014207 or V3C99_016859 | -
MAR02671 | (7Z)-octadecenoyl-CoA + L-carnitine <-> CoA + octadecenoylcarnitine(11) | mitochondria | 2.3.1.7 | V3C99_012483 | -
MAR02673 | (6Z,9Z)-octadecadienoylcarnitine [cytosol] + L-carnitine [mitochondria] <-> (6Z,9Z)-octadecadienoylcarnitine [mitochondria] + L-carnitine [cytosol] | several | - | V3C99_005356 or V3C99_009636 or V3C99_014207 or V3C99_016859 | -
MAR02674 | (6Z,9Z)-octadecadienoyl-CoA + L-carnitine <-> (6Z,9Z)-octadecadienoylcarnitine + CoA | mitochondria | 2.3.1.7 | V3C99_012483 | -
MAR02676 | L-carnitine [cytosol] + nonadecanoylcarnitine [mitochondria] <-> L-carnitine [mitochondria] + nonadecanoylcarnitine [cytosol] | several | - | V3C99_005356 or V3C99_009636 or V3C99_014207 or V3C99_016859 | -
MAR02677 | CoA + nonadecanoylcarnitine <-> L-carnitine + nonadecanoyl-CoA | mitochondria | 2.3.1.7 | V3C99_012483 | -
MAR02679 | eicosanoylcarnitine [mitochondria] + L-carnitine [cytosol] <-> eicosanoylcarnitine [cytosol] + L-carnitine [mitochondria] | several | - | V3C99_005356 or V3C99_009636 or V3C99_014207 or V3C99_016859 | -
MAR02680 | CoA + eicosanoylcarnitine <-> eicosanoyl-CoA + L-carnitine | mitochondria | 2.3.1.7 | V3C99_012483 | -
MAR02682 | eicosenoylcarnitine(7) [mitochondria] + L-carnitine [cytosol] <-> eicosenoylcarnitine(7) [cytosol] + L-carnitine [mitochondria] | several | - | V3C99_005356 or V3C99_009636 or V3C99_014207 or V3C99_016859 | -
MAR02683 | (13Z)-eicosenoyl-CoA + L-carnitine <-> CoA + eicosenoylcarnitine(7) | mitochondria | 2.3.1.7 | V3C99_012483 | -
MAR02685 | eicosenoylcarnitine(9) [mitochondria] + L-carnitine [cytosol] <-> eicosenoylcarnitine(9) [cytosol] + L-carnitine [mitochondria] | several | - | V3C99_005356 or V3C99_009636 or V3C99_014207 or V3C99_016859 | -
MAR02686 | (11Z)-eicosenoyl-CoA + L-carnitine <-> CoA + eicosenoylcarnitine(9) | mitochondria | 2.3.1.7 | V3C99_012483 | -
MAR02688 | eicosenoylcarnitine(11) [mitochondria] + L-carnitine [cytosol] <-> eicosenoylcarnitine(11) [cytosol] + L-carnitine [mitochondria] | several | - | V3C99_005356 or V3C99_009636 or V3C99_014207 or V3C99_016859 | -
MAR02689 | 9-eicosenoyl-CoA + L-carnitine <-> CoA + eicosenoylcarnitine(11) | mitochondria | 2.3.1.7 | V3C99_012483 | -
MAR02691 | (8Z,11Z)-eicosadienoylcarnitine [cytosol] + L-carnitine [mitochondria] <-> (8Z,11Z)-eicosadienoylcarnitine [mitochondria] + L-carnitine [cytosol] | several | - | V3C99_005356 or V3C99_009636 or V3C99_014207 or V3C99_016859 | -
MAR02692 | (8Z,11Z)-eicosadienoyl-CoA + L-carnitine <-> (8Z,11Z)-eicosadienoylcarnitine + CoA | mitochondria | 2.3.1.7 | V3C99_012483 | -
MAR02695 | (5Z,8Z,11Z)-eicosatrienoylcarnitine [cytosol] + L-carnitine [mitochondria] <-> (5Z,8Z,11Z)-eicosatrienoylcarnitine [mitochondria] + L-carnitine [cytosol] | several | - | V3C99_005356 or V3C99_009636 or V3C99_014207 or V3C99_016859 | -
MAR02697 | (5Z,8Z,11Z)-eicosatrienoyl-CoA + L-carnitine <-> (5Z,8Z,11Z)-eicosatrienoylcarnitine + CoA | mitochondria | 2.3.1.7 | V3C99_012483 | -
MAR02700 | heneicosanoylcarnitine [mitochondria] + L-carnitine [cytosol] <-> heneicosanoylcarnitine [cytosol] + L-carnitine [mitochondria] | several | - | V3C99_005356 or V3C99_009636 or V3C99_014207 or V3C99_016859 | -
MAR02701 | CoA + heneicosanoylcarnitine <-> heneicosanoyl-CoA + L-carnitine | mitochondria | 2.3.1.7 | V3C99_012483 | -
MAR02703 | docosanoylcarnitine [mitochondria] + L-carnitine [cytosol] <-> docosanoylcarnitine [cytosol] + L-carnitine [mitochondria] | several | - | V3C99_005356 or V3C99_009636 or V3C99_014207 or V3C99_016859 | -
MAR02704 | CoA + docosanoylcarnitine <-> docosanoyl-CoA + L-carnitine | mitochondria | 2.3.1.7 | V3C99_012483 | -
MAR02706 | docosenoylcarnitine [mitochondria] + L-carnitine [cytosol] <-> docosenoylcarnitine [cytosol] + L-carnitine [mitochondria] | several | - | V3C99_005356 or V3C99_009636 or V3C99_014207 or V3C99_016859 | -
MAR02707 | (13Z)-docosenoyl-CoA + L-carnitine <-> CoA + docosenoylcarnitine | mitochondria | 2.3.1.7 | V3C99_012483 | -
MAR02709 | docosenoylcarnitine(11) [mitochondria] + L-carnitine [cytosol] <-> docosenoylcarnitine(11) [cytosol] + L-carnitine [mitochondria] | several | - | V3C99_005356 or V3C99_009636 or V3C99_014207 or V3C99_016859 | -
MAR02710 | (11Z)-docosenoyl-CoA + L-carnitine <-> CoA + docosenoylcarnitine(11) | mitochondria | 2.3.1.7 | V3C99_012483 | -
MAR02712 | L-carnitine [cytosol] + octadecatrienoylcarnitine [mitochondria] <-> L-carnitine [mitochondria] + octadecatrienoylcarnitine [cytosol] | several | - | V3C99_005356 or V3C99_009636 or V3C99_014207 or V3C99_016859 | -
MAR02713 | CoA + octadecatrienoylcarnitine <-> L-carnitine + linolenoyl-CoA | mitochondria | 2.3.1.7 | V3C99_012483 | -
MAR02715 | (6Z,9Z,12Z,15Z)-octadecatetraenoylcarnitine [cytosol] + L-carnitine [mitochondria] <-> (6Z,9Z,12Z,15Z)-octadecatetraenoylcarnitine [mitochondria] + L-carnitine [cytosol] | several | - | V3C99_005356 or V3C99_009636 or V3C99_014207 or V3C99_016859 | -
MAR02716 | (6Z,9Z,12Z,15Z)-octadecatetraenoyl-CoA + L-carnitine <-> (6Z,9Z,12Z,15Z)-octadecatetraenoylcarnitine + CoA | mitochondria | 2.3.1.7 | V3C99_012483 | -
MAR02718 | (8Z,11Z,14Z,17Z)-eicosatetraenoylcarnitine [cytosol] + L-carnitine [mitochondria] <-> (8Z,11Z,14Z,17Z)-eicosatetraenoylcarnitine [mitochondria] + L-carnitine [cytosol] | several | - | V3C99_005356 or V3C99_009636 or V3C99_014207 or V3C99_016859 | -
MAR02719 | (8Z,11Z,14Z,17Z)-eicosatetraenoyl-CoA + L-carnitine <-> (8Z,11Z,14Z,17Z)-eicosatetraenoylcarnitine + CoA | mitochondria | 2.3.1.7 | V3C99_012483 | -
MAR02722 | (5Z,8Z,11Z,14Z,17Z)-eicosapentaenoylcarnitine [cytosol] + L-carnitine [mitochondria] <-> (5Z,8Z,11Z,14Z,17Z)-eicosapentaenoylcarnitine [mitochondria] + L-carnitine [cytosol] | several | - | V3C99_005356 or V3C99_009636 or V3C99_014207 or V3C99_016859 | -
MAR02724 | (5Z,8Z,11Z,14Z,17Z)-eicosapentaenoyl-CoA + L-carnitine <-> (5Z,8Z,11Z,14Z,17Z)-eicosapentaenoylcarnitine + CoA | mitochondria | 2.3.1.7 | V3C99_012483 | -
MAR02727 | (7Z,10Z,13Z,16Z,19Z)-docosapentaenoylcarnitine [cytosol] + L-carnitine [mitochondria] <-> (7Z,10Z,13Z,16Z,19Z)-docosapentaenoylcarnitine [mitochondria] + L-carnitine [cytosol] | several | - | V3C99_005356 or V3C99_009636 or V3C99_014207 or V3C99_016859 | -
MAR02729 | (7Z,10Z,13Z,16Z,19Z)-docosapentaenoyl-CoA + L-carnitine <-> (7Z,10Z,13Z,16Z,19Z)-docosapentaenoylcarnitine + CoA | mitochondria | 2.3.1.7 | V3C99_012483 | -
MAR02731 | docosahexaenoylcarnitine [mitochondria] + L-carnitine [cytosol] <-> docosahexaenoylcarnitine [cytosol] + L-carnitine [mitochondria] | several | - | V3C99_005356 or V3C99_009636 or V3C99_014207 or V3C99_016859 | -
MAR02732 | (4Z,7Z,10Z,13Z,16Z,19Z)-docosahexaenoyl-CoA + L-carnitine <-> CoA + docosahexaenoylcarnitine | mitochondria | 2.3.1.7 | V3C99_012483 | -
MAR02734 | (11Z,14Z,17Z)-eicosatrienoylcarnitine [cytosol] + L-carnitine [mitochondria] <-> (11Z,14Z,17Z)-eicosatrienoylcarnitine [mitochondria] + L-carnitine [cytosol] | several | - | V3C99_005356 or V3C99_009636 or V3C99_014207 or V3C99_016859 | -
MAR02735 | (11Z,14Z,17Z)-eicosatrienoyl-CoA + L-carnitine <-> (11Z,14Z,17Z)-eicosatrienoylcarnitine + CoA | mitochondria | 2.3.1.7 | V3C99_012483 | -
MAR02737 | 13,16,19-docosatrienoylcarnitine [cytosol] + L-carnitine [mitochondria] <-> 13,16,19-docosatrienoylcarnitine [mitochondria] + L-carnitine [cytosol] | several | - | V3C99_005356 or V3C99_009636 or V3C99_014207 or V3C99_016859 | -
MAR02738 | 13,16,19-docosatrienoyl-CoA + L-carnitine <-> 13,16,19-docosatrienoylcarnitine + CoA | mitochondria | 2.3.1.7 | V3C99_012483 | -
MAR02740 | 10,13,16,19-docosatetraenoylcarnitine [cytosol] + L-carnitine [mitochondria] <-> 10,13,16,19-docosatetraenoylcarnitine [mitochondria] + L-carnitine [cytosol] | several | - | V3C99_005356 or V3C99_009636 or V3C99_014207 or V3C99_016859 | -
MAR02741 | 10,13,16,19-docosatetraenoyl-CoA + L-carnitine <-> 10,13,16,19-docosatetraenoylcarnitine + CoA | mitochondria | 2.3.1.7 | V3C99_012483 | -
MAR02744 | L-carnitine [cytosol] + linoleic-carnitine [mitochondria] <-> L-carnitine [mitochondria] + linoleic-carnitine [cytosol] | several | - | V3C99_005356 or V3C99_009636 or V3C99_014207 or V3C99_016859 | -
MAR02748 | gamma-linolenoylcarnitine [mitochondria] + L-carnitine [cytosol] <-> gamma-linolenoylcarnitine [cytosol] + L-carnitine [mitochondria] | several | - | V3C99_005356 or V3C99_009636 or V3C99_014207 or V3C99_016859 | -
MAR02750 | CoA + gamma-linolenoylcarnitine <-> gamma-linolenoyl-CoA + L-carnitine | mitochondria | 2.3.1.7 | V3C99_012483 | -
MAR02753 | eicosatrienoylcarnitine [mitochondria] + L-carnitine [cytosol] <-> eicosatrienoylcarnitine [cytosol] + L-carnitine [mitochondria] | several | - | V3C99_005356 or V3C99_009636 or V3C99_014207 or V3C99_016859 | -
MAR02754 | CoA + eicosatrienoylcarnitine <-> dihomo-gamma-linolenoyl-CoA + L-carnitine | mitochondria | 2.3.1.7 | V3C99_012483 | -
MAR02757 | arachidonyl-carnitine [mitochondria] + L-carnitine [cytosol] <-> arachidonyl-carnitine [cytosol] + L-carnitine [mitochondria] | several | - | V3C99_005356 or V3C99_009636 or V3C99_014207 or V3C99_016859 | -
palmitoyl-CoA:L-carnitine O-palmitoyltransferase | arachidonyl-carnitine + CoA <-> arachidonyl-CoA + L-carnitine | mitochondria | 2.3.1.7 | V3C99_012483 | -
MAR02760 | L-carnitine [cytosol] + ocosatetraenoylcarnitine [mitochondria] <-> L-carnitine [mitochondria] + ocosatetraenoylcarnitine [cytosol] | several | - | V3C99_005356 or V3C99_009636 or V3C99_014207 or V3C99_016859 | -
MAR02761 | (7Z,10Z,13Z,16Z)-docosatetraenoyl-CoA + L-carnitine <-> CoA + ocosatetraenoylcarnitine | mitochondria | 2.3.1.7 | V3C99_012483 | -
MAR02764 | (4Z,7Z,10Z,13Z,16Z)-docosapentaenoylcarnitine [cytosol] + L-carnitine [mitochondria] <-> (4Z,7Z,10Z,13Z,16Z)-docosapentaenoylcarnitine [mitochondria] + L-carnitine [cytosol] | several | - | V3C99_005356 or V3C99_009636 or V3C99_014207 or V3C99_016859 | -
MAR02766 | (4Z,7Z,10Z,13Z,16Z)-docosapentaenoyl-CoA + L-carnitine <-> (4Z,7Z,10Z,13Z,16Z)-docosapentaenoylcarnitine + CoA | mitochondria | 2.3.1.7 | V3C99_012483 | -
MAR02769 | eicosadienoylcarnitine [mitochondria] + L-carnitine [cytosol] <-> eicosadienoylcarnitine [cytosol] + L-carnitine [mitochondria] | several | - | V3C99_005356 or V3C99_009636 or V3C99_014207 or V3C99_016859 | -
MAR02770 | (11Z,14Z)-eicosadienoyl-CoA + L-carnitine <-> CoA + eicosadienoylcarnitine | mitochondria | 2.3.1.7 | V3C99_012483 | -
MAR02772 | (13Z,16Z)-docosadienoylcarnitine [cytosol] + L-carnitine [mitochondria] <-> (13Z,16Z)-docosadienoylcarnitine [mitochondria] + L-carnitine [cytosol] | several | - | V3C99_005356 or V3C99_009636 or V3C99_014207 or V3C99_016859 | -
MAR02773 | (13Z,16Z)-docosadienoyl-CoA + L-carnitine <-> (13Z,16Z)-docosadienoylcarnitine + CoA + H+ | mitochondria | 2.3.1.7 | V3C99_012483 | -
MAR02775 | 10,13,16-docosatrienoylcarnitine [cytosol] + L-carnitine [mitochondria] <-> 10,13,16-docosatrienoylcarnitine [mitochondria] + L-carnitine [cytosol] | several | - | V3C99_005356 or V3C99_009636 or V3C99_014207 or V3C99_016859 | -
MAR02776 | 10,13,16-docosatrienoyl-CoA + L-carnitine <-> 10,13,16-docosatrienoylcarnitine + CoA | mitochondria | 2.3.1.7 | V3C99_012483 | -
MAR03520 | 4,8-dimethylnonanoylcarnitine [cytosol] + L-carnitine [mitochondria] <-> 4,8-dimethylnonanoylcarnitine [mitochondria] + L-carnitine [cytosol] | several | - | - | -
MAR03519 | 4(R),8-dimethyl-nonanoyl-CoA + L-carnitine <-> 4,8-dimethylnonanoylcarnitine + CoA | mitochondria | - | - | -
MAR08418 | 2,6-dimethylheptanoyl-carnitine [cytosol] + L-carnitine [mitochondria] <-> 2,6-dimethylheptanoyl-carnitine [mitochondria] + L-carnitine [cytosol] | several | - | - | -
MAR08417 | 2(S),6-dimethyl-heptanoyl-CoA + L-carnitine <-> 2,6-dimethylheptanoyl-carnitine + CoA | mitochondria | - | - | -
MAR02745 | CoA + linoleic-carnitine -> L-carnitine + linoleoyl-CoA | mitochondria | 2.3.1.7 | V3C99_012483 | -

Subsystem: Carnitine shuttle (mitochondrial)